A KEGG organism pathway
Organism: Hyphobacterium sp. CCMP332 (Prokaryotes > Bacteria > Alphaproteobacteria > Hyphobacterium)
The steps and any description are KEGG's general ones. This genome's genes are matched to them by orthology.

Reaction sequence 1
Step 1: 3-Phospho-D-glycerate <=> 3-Phosphonooxypyruvate. 3-Phospho-D-glycerate + NAD+ <=> 3-Phosphonooxypyruvate + NADH + H+ (R01513, EC 1.1.1.95). Catalysed by D-3-phosphoglycerate dehydrogenase / 2-oxoglutarate reductase: serA (HXX25_10395).
Step 2: 3-Phosphonooxypyruvate <=> O-Phospho-L-serine. O-Phospho-L-serine + 2-Oxoglutarate <=> 3-Phosphonooxypyruvate + L-Glutamate (R04173, EC 2.6.1.52). Catalysed by phosphoserine aminotransferase: HXX25_00540.
Step 3: O-Phospho-L-serine => L-Serine. O-Phospho-L-serine + H2O <=> L-Serine + Orthophosphate (R00582, EC 3.1.3.3). Catalysed by phosphoserine phosphatase: HXX25_10390.

Reaction sequence 2
Step 1: Glycine + Lipoylprotein <=> [Protein]-S8-aminomethyldihydrolipoyllysine + CO2 (R03425, EC 1.4.4.2). Catalysed by glycine cleavage system P protein (glycine dehydrogenase) subunit 1: gcvPA (HXX25_07990); glycine cleavage system P protein (glycine dehydrogenase) subunit 2: gcvPB (HXX25_07985).
Step 2: [Protein]-S8-aminomethyldihydrolipoyllysine + Tetrahydrofolate <=> Dihydrolipoylprotein + 5,10-Methylenetetrahydrofolate + Ammonia (R04125, EC 2.1.2.10). Catalysed by glycine cleavage system T protein (aminomethyltransferase): gcvT (HXX25_08000).
Step 3: Dihydrolipoylprotein => Lipoylprotein. Dihydrolipoylprotein + NAD+ <=> Lipoylprotein + NADH + H+ (R03815, EC 1.8.1.4). Catalysed by dihydrolipoyl dehydrogenase: lpdA (HXX25_01480), lpdA (HXX25_04675), lpdA (HXX25_12830).
Step 4: From the substrate of step 2: Glycine + Tetrahydrofolate => Ammonia + 5,10-Methylenetetrahydrofolate. Glycine + Tetrahydrofolate + NAD+ <=> 5,10-Methylenetetrahydrofolate + Ammonia + CO2 + NADH + H+ (R01221, EC 1.4.1.27). Catalysed by glycine cleavage system P protein (glycine dehydrogenase) subunit 1: gcvPA; glycine cleavage system P protein (glycine dehydrogenase) subunit 2: gcvPB; dihydrolipoyl dehydrogenase: lpdA; glycine cleavage system T protein (aminomethyltransferase): gcvT; glycine cleavage system H protein: gcvH (HXX25_07995).

Reaction sequence 3
Step 1: L-Serine + L-Homocysteine => L-Cystathionine. L-Serine + L-Homocysteine <=> L-Cystathionine + H2O (R01290, EC 4.2.1.22). Catalysed by cystathionine beta-synthase: HXX25_11705.
Step 2: L-Cystathionine <=> L-Cysteine. L-Cystathionine + H2O <=> L-Cysteine + Ammonia + 2-Oxobutanoate (R01001, EC 4.4.1.1). Catalysed by cystathionine gamma-lyase: HXX25_11700.

Reaction sequence 4 (genes listed for only part of it)
Step 1: L-Aspartate => 4-Phospho-L-aspartate. ATP + L-Aspartate <=> ADP + 4-Phospho-L-aspartate (R00480, EC 2.7.2.4). Catalysed by aspartate kinase: HXX25_01185.
Step 2: 4-Phospho-L-aspartate => L-Aspartate 4-semialdehyde. L-Aspartate 4-semialdehyde + Orthophosphate + NADP+ <=> 4-Phospho-L-aspartate + NADPH + H+ (R02291, EC 1.2.1.11). Catalysed by aspartate-semialdehyde dehydrogenase: HXX25_10680.
Step 3: L-Aspartate 4-semialdehyde <=> L-Homoserine. Reaction R01773 or R01775. No gene is listed for this step.
Step 4: L-Homoserine => O-Phospho-L-homoserine. Reaction R01771. No gene is listed for this step.
Step 5: O-Phospho-L-homoserine => L-Threonine. O-Phospho-L-homoserine + H2O <=> L-Threonine + Orthophosphate (R01466, EC 4.2.3.1). Catalysed by threonine synthase: HXX25_03115.

Reaction sequence 5 (genes listed for only part of it)
Step 1: Betaine => N,N-Dimethylglycine. Reaction R13016. No gene is listed for this step.
Step 2: N,N-Dimethylglycine => Sarcosine. Reaction R01564 or R01565 or R13028. No gene is listed for this step.
Step 3: Sarcosine => Glycine. Sarcosine + H2O + Oxygen <=> Glycine + Formaldehyde + Hydrogen peroxide (R00610, EC 1.5.3.1). Catalysed by sarcosine oxidase: solA (HXX25_12865).
Step 4: Glycine <=> L-Serine. 5,10-Methylenetetrahydrofolate + Glycine + H2O <=> Tetrahydrofolate + L-Serine (R00945, EC 2.1.2.1). Catalysed by glycine hydroxymethyltransferase: HXX25_05170.
Step 5: L-Serine => Pyruvate. L-Serine <=> Pyruvate + Ammonia (R00220, EC 4.3.1.17, 4.3.1.19). Catalysed by L-serine dehydratase: HXX25_04860; threonine dehydratase: HXX25_05360.

Further reactions
L-Threonine <=> Glycine. L-Threonine <=> Glycine + Acetaldehyde (R00751, EC 4.1.2.48). Catalysed by threonine aldolase: HXX25_01890.
Glycine <=> L-2-Amino-3-oxobutanoic acid. Acetyl-CoA + Glycine <=> CoA + L-2-Amino-3-oxobutanoic acid (R00371, EC 2.3.1.29). Catalysed by glycine C-acetyltransferase: HXX25_05395.
Glycine => 5-Aminolevulinate. Succinyl-CoA + Glycine <=> 5-Aminolevulinate + CoA + CO2 (R00830, EC 2.3.1.37). Catalysed by 5-aminolevulinate synthase: hemA (HXX25_05185).
Glycine <=> L-Allothreonine. L-Allothreonine <=> Glycine + Acetaldehyde (R06171, EC 4.1.2.48). Catalysed by threonine aldolase: HXX25_01890.
L-Threonine => 2-Oxobutanoate. L-Threonine <=> 2-Oxobutanoate + Ammonia (R00996, EC 4.3.1.19). Catalysed by threonine dehydratase: HXX25_05360.
L-Threonine => L-2-Amino-3-oxobutanoic acid. L-Threonine + NAD+ <=> L-2-Amino-3-oxobutanoic acid + NADH + H+ (R01465, EC 1.1.1.103). Catalysed by threonine 3-dehydrogenase: tdh (HXX25_05380).
L-Serine => L-Cysteine. L-Serine + Hydrogen sulfide <=> L-Cysteine + H2O (R00891, EC 4.2.1.22). Catalysed by cystathionine beta-synthase: HXX25_11705.
L-Serine => L-Tryptophan. L-Serine + Indoleglycerol phosphate <=> L-Tryptophan + D-Glyceraldehyde 3-phosphate + H2O (R02722, EC 4.2.1.20). Catalysed by tryptophan synthase alpha chain: HXX25_12615; tryptophan synthase beta chain: trpB (HXX25_12610).
2-Phospho-D-glycerate <=> 3-Phospho-D-glycerate (R01518, EC 5.4.2.11). Catalysed by 2,3-bisphosphoglycerate-dependent phosphoglycerate mutase: gpmA (HXX25_00055); 2,3-bisphosphoglycerate-dependent phosphoglycerate mutase: HXX25_10995.

This pathway is Glycine, serine and threonine metabolism - Hyphobacterium sp. CCMP332.
KEGG pathway hyt00260
Class: Metabolism > Amino acid metabolism

Modules complete in this genome
Serine biosynthesis, glycerate-3P => serine (M00020)
Cysteine biosynthesis, homocysteine + serine => cysteine (M00338)
Glycine cleavage system (M00621)
